beta-Alanine metabolism - Methanobacterium congolense
KEGG pathway mcub00410
Organism: Methanobacterium congolense (Prokaryotes > Archaea > Methanobacteriota > Methanobacterium)
Genes are placed on KEGG's reference pathway by orthology. The organism may not use every step.
Class: Metabolism > Metabolism of other amino acids

Reactions:
- beta-Alanine => D-4'-Phosphopantothenate. ATP + (R)-4-Phosphopantoate + beta-Alanine <=> AMP + Diphosphate + D-4'-Phosphopantothenate (R09379, EC 6.3.2.36). Catalysed by 4-phosphopantoate---beta-alanine ligase: MCBB_1081.
- L-Aspartate => beta-Alanine. L-Aspartate <=> beta-Alanine + CO2 (R00489, EC 4.1.1.11, 4.1.1.15). Catalysed by glutamate decarboxylase: GAD (MCBB_0167); tyrosine decarboxylase / aspartate 1-decarboxylase: mfnA (MCBB_1953).
